A KEGG organism pathway
Organism: Rattus norvegicus (rat) (Eukaryotes > Animals > Mammals > Rodents) (part 2 of 3)
Projected from a reference pathway through KEGG orthologs, so not all of it need apply to this organism.

[Genes]
* Or12j2 (293594): olfactory receptor Olr292 [K04257]
* Or13a27 (293595): olfactory receptor Olr295 [K04257]
* Or12j3 (293596): olfactory receptor Olr297 [K04257]
* Or12j2b (293597): olfactory receptor Olr298 [K04257]
* Or13a19c (293598): olfactory receptor Olr299 [K04257]
* Or12j4 (293599): olfactory receptor Olr300 [K04257]
* Or13a27b (293600): olfactory receptor Olr302 [K04257]
* Or12j5 (293601): olfactory receptor Olr303 [K04257]
* Or13a18 (293603): olfactory receptor Olr305 [K04257]
* Or13a18b (293605): olfactory receptor Olr307 [K04257]
* Or13a27e (293607): olfactory receptor Olr309 [K04257]
* Or13a26 (293609): olfactory receptor Olr315 [K04257]
* Or4d11 (293759): olfactory receptor Olr321 [K04257]
* Or4d10c (293761): olfactory receptor Olr323 [K04257]
* Or4z4 (293762): olfactory receptor Olr324 [K04257]
* Or4d6 (293763): olfactory receptor Olr325 [K04257]
* Or5a1 (293764): olfactory receptor Olr326 [K04257]
* Or5bb12 (293765): olfactory receptor Olr327 [K04257]
* Or5a21 (293769): olfactory receptor Olr332 [K04257]
* Or5an9 (293773): olfactory receptor Olr329 [K04257]
* Or5b95 (293781): olfactory receptor Olr338 [K04257]
* Or5b12b (293785): olfactory receptor Olr340 [K04257]
* Or5b12 (293788): olfactory receptor Olr343 [K04257]
* Or5b99 (293789): olfactory receptor Olr346 [K04257]
* Or5b105 (293793): olfactory receptor Olr352 [K04257]
* Or5b123b (293794): olfactory receptor Olr357 [K04257]
* Or5b124 (293803): olfactory receptor Olr371 [K04257]
* Or10w3 (293805): olfactory receptor Olr373 [K04257]
* Or10q12 (293808): olfactory receptor Olr375 [K04257]
* Or1s2 (293809): olfactory receptor Olr376 [K04257]
* Or9q2 (293810): olfactory receptor Olr377 [K04257]
* Or9q1 (293812): olfactory receptor Olr379 [K04257]
* Or9i16 (293813): olfactory receptor Olr380 [K04257]
* Or9i14 (293815): olfactory receptor Olr382 [K04257]
* Or9i2 (293816): olfactory receptor Olr383 [K04257]
* Or9i1b (293817): olfactory receptor Olr384 [K04257]
* Or7r1 (293878): olfactory receptor Olr1768 [K04257]
* Olr385 (294109): olfactory receptor 52B4 [K04257]
* Or2j3 (294138): olfactory receptor Olr1671 [K04257]
* Or2n1e (294140): olfactory receptor Olr1668 [K04257]
* Or2n1g (294143): olfactory receptor Olr1673 [K04257]
* Or2n1 (294150): olfactory receptor Olr1683 [K04257]
* Or2h15 (294151): olfactory receptor Olr1684 [K04257]
* Or2g7 (294152): olfactory receptor Olr1686 [K04257]
* Or14j3b (294155): olfactory receptor Olr1704 [K04257]
* Or2g25 (294157): olfactory receptor Olr1702 [K04257]
* Or10al6 (294158): olfactory receptor Olr1696 [K04257]
* Or2g1 (294159): olfactory receptor Olr1695 [K04257]
* Or14j5b (294161): olfactory receptor Olr1691 [K04257]
* Or14j5 (294162): olfactory receptor Olr1690 [K04257]
* Or14j5e (294164): olfactory receptor Olr1688 [K04257]
* Or14j3d (294166): olfactory receptor Olr1708 [K04257]
* Or1o11 (294175): olfactory receptor 1714 [K04257]
* Or1o11c (294183): olfactory receptor Olr1724 [K04257]
* Or12d14b (294186): olfactory receptor 12D2 [K04257]
* Or5v1b (294187): olfactory receptor 1730 [K04257]
* Or12d2 (294190): olfactory receptor family 12 subfamily D member 2 [K04257]
* Or1o2 (294196): olfactory receptor 1742 [K04257]
* Or11a4 (294197): olfactory receptor 1743 [K04257]
* Or10c1 (294198): olfactory receptor 1744 [K04257]
* Or2h1 (294203): olfactory receptor 1749 [K04257]
* Or2h2 (294204): olfactory receptor 1750 [K04257]
* Or5ak22 (295710): olfactory receptor Olr439 [K04257]
* Olr440 (295711): olfactory receptor Olr440 [K04257]
* Or5ak24 (295712): olfactory receptor Olr441 [K04257]
* Or5ak25 (295713): olfactory receptor Olr442 [K04257]
* Or5g27 (295715): olfactory receptor Olr443 [K04257]
* Or5g24 (295719): olfactory receptor Olr447 [K04257]
* Or5g25 (295720): olfactory receptor Olr448 [K04257]
* Or9g4 (295721): olfactory receptor Olr450 [K04257]
* Or5g9 (295723): olfactory receptor Olr453 [K04257]
* Or9g10 (295724): olfactory receptor Olr454 [K04257]
* Or9g3 (295725): olfactory receptor Olr455 [K04257]
* Or9g4b (295728): olfactory receptor Olr458 [K04257]
* Or9g20 (295729): olfactory receptor Olr459 [K04257]
* Or2ah1 (295730): olfactory receptor Olr461 [K04257]
* Or5ar1 (295732): olfactory receptor Olr462 [K04257]
* Or5ap2b (295734): olfactory receptor Olr464 [K04257]
* Or5m10b (295735): olfactory receptor Olr465 [K04257]
* Or5m10 (295736): olfactory receptor Olr466 [K04257]
* Or5m13b (295739): olfactory receptor Olr469 [K04257]
* Or5m11 (295741): olfactory receptor Olr470 [K04257]
* Or5m8 (295743): olfactory receptor Olr472 [K04257]
* Or5m3 (295744): olfactory receptor Olr473 [K04257]
* Or8u10 (295746): olfactory receptor Olr476 [K04257]
* Or8u3 (295747): olfactory receptor Olr477 [K04257]
* Or5al5b (295748): olfactory receptor Olr479 [K04257]
* Or8j3 (295750): olfactory receptor Olr484 [K04257]
* Or8k1 (295751): olfactory receptor Olr485 [K04257]
* Or8k20 (295754): olfactory receptor Olr488 [K04257]
* Or8k23 (295758): olfactory receptor Olr493 [K04257]
* Or8j3b (295759): olfactory receptor Olr495 [K04257]
* Or8k30b (295763): olfactory receptor Olr502 [K04257]
* Or5t7 (295765): olfactory receptor Olr510 [K04257]
* Or8k39 (295766): olfactory receptor Olr513 [K04257]
* Or8k40 (295767): olfactory receptor Olr514 [K04257]
* Or5t5 (295768): olfactory receptor Olr515 [K04257]
* Or5t18 (295769): olfactory receptor Olr516 [K04257]
* Or5t9 (295771): olfactory receptor Olr517 [K04257]
* Or5t5b (295772): olfactory receptor Olr519 [K04257]
* Or8h7 (295776): olfactory receptor Olr528 [K04257]
* Or8h10 (295781): olfactory receptor Olr526 [K04257]
* Or8h10c (295786): olfactory receptor Olr530 [K04257]
* Or5j1 (295790): olfactory receptor Olr539 [K04257]
* Or5aq1 (295792): olfactory receptor Olr540 [K04257]
* Or5aq1b (295795): olfactory receptor Olr550 [K04257]
* Or12e1 (295797): olfactory receptor Olr554 [K04257]
* Or10ag52 (295798): olfactory receptor Olr555 [K04257]
* Or12e8 (295799): olfactory receptor Olr558 [K04257]
* Or10ag57 (295801): olfactory receptor Olr560 [K04257]
* Or8w1b (295806): olfactory receptor Olr567 [K04257]
* Or5w11 (295813): olfactory receptor Olr575 [K04257]
* Or8w1 (295814): olfactory receptor Olr576 [K04257]
* Or5i1 (295822): olfactory receptor Olr588 [K04257]
* Or12e10 (295824): olfactory receptor Olr592 [K04257]
* Or5w19 (295827): olfactory receptor Olr597 [K04257]
* Or5w20 (295828): olfactory receptor Olr598 [K04257]
* Or5l14b (295829): olfactory receptor Olr602 [K04257]
* Or5d14 (295834): olfactory receptor Olr607 [K04257]
* Or5d20 (295835): olfactory receptor Olr609 [K04257]
* Or5d41 (295836): olfactory receptor Olr610 [K04257]
* Or5d40 (295839): olfactory receptor Olr614 [K04257]
* Or4p7 (295843): olfactory receptor Olr619 [K04257]
* Or4p20b (295848): olfactory receptor Olr631 [K04257]
* Or4p22 (295852): olfactory receptor Olr639 [K04257]
* Or4c103 (295858): olfactory receptor Olr651 [K04257]
* Olr655 (295862): olfactory receptor Olr655 [K04257]
* Or4c104 (295863): olfactory receptor Olr657 [K04257]
* Or4a66b (295864): olfactory receptor Olr658 [K04257]
* Or4c105 (295865): olfactory receptor Olr659 [K04257]
* Or4c15 (295869): olfactory receptor Olr663 [K04257]
* Or4c107 (295870): olfactory receptor Olr664 [K04257]
* Or4c108b (295875): olfactory receptor Olr668 [K04257]
* Or4c109 (295876): olfactory receptor Olr669 [K04257]
* Or4c112 (295878): olfactory receptor Olr672 [K04257]
* Olr673 (295880): olfactory receptor Olr673 [K04257]
* Or4c114 (295881): olfactory receptor Olr674 [K04257]
* Or4c116 (295884): olfactory receptor Olr678 [K04257]
* Or4c117 (295885): olfactory receptor Olr679 [K04257]
* Or4a71 (295890): olfactory receptor Olr684 [K04257]
* Or4c120 (295891): olfactory receptor Olr686 [K04257]
* Or4c121 (295892): olfactory receptor Olr687 [K04257]
* Or4c1 (295896): olfactory receptor Olr694 [K04257]
* Or4a68 (295900): olfactory receptor 4A16 [K04257]
* Olr703 (295902): olfactory receptor Olr703 [K04257]
* Or4a77c (295907): olfactory receptor Olr713 [K04257]
* Or4a81 (295910): olfactory receptor Olr718 [K04257]
* Or4c58 (295914): olfactory receptor Olr721 [K04257]
* Or4c52 (295917): olfactory receptor Olr728 [K04257]
* Or4c3e (295919): olfactory receptor Olr731 [K04257]
* Or4f53 (296001): olfactory receptor Olr748 [K04257]
* Or4k35 (296003): olfactory receptor Olr750 [K04257]
* Or4g16 (296004): olfactory receptor Olr752 [K04257]
* Or4k37 (296005): olfactory receptor Olr754 [K04257]
* Or4g7 (296010): olfactory receptor Olr758 [K04257]
* Or4f4a (296016): olfactory receptor 4F4 [K04257]
* Or4k48 (296022): olfactory receptor Olr769 [K04257]
* Or4k49 (296023): olfactory receptor Olr770 [K04257]
* Or4k52 (296026): olfactory receptor Olr773 [K04257]
* Or4k48b (296028): olfactory receptor Olr775 [K04257]
* Or4f57 (296035): olfactory receptor Olr781 [K04257]
* Or4f6 (296037): olfactory receptor Olr783 [K04257]
* Or4f61b (296042): olfactory receptor Olr789 [K04257]
* Or4f47 (296044): olfactory receptor Olr792 [K04257]
* Or1j15b (296661): olfactory receptor Olr400 [K04257]
* Or1j16b (296663): olfactory receptor Olr397 [K04257]
* Or1j15 (296666): olfactory receptor Olr403 [K04257]
* Or1j16 (296667): olfactory receptor Olr404 [K04257]
* Or1j12b (296669): olfactory receptor Olr406 [K04257]
* Or1j13c (296672): olfactory receptor Olr408 [K04257]
* Or1j1 (296675): olfactory receptor Olr411 [K04257]
* Or1j20 (296677): olfactory receptor Olr415 [K04257]
* Or1n1b (296678): olfactory receptor Olr416 [K04257]
* Or1n2 (296679): olfactory receptor Olr417 [K04257]
* Or1q1 (296682): olfactory receptor Olr420 [K04257]
* Or12k7b (296684): olfactory receptor Olr422 [K04257]
* Or12k7 (296685): olfactory receptor Olr423 [K04257]
* Or12k8 (296686): olfactory receptor Olr424 [K04257]
* Or1b1 (296687): olfactory receptor Olr425 [K04257]
* Or1l4 (296689): olfactory receptor Olr428 [K04257]
* Or1af1 (296690): olfactory receptor Olr429 [K04257]
* Or5c1 (296694): olfactory receptor Olr434 [K04257]
* Or13d1 (298038): olfactory receptor Olr853 [K04257]
* Or13c9 (298039): olfactory receptor Olr852 [K04257]
* Or13c25 (298040): olfactory receptor Olr851 [K04257]
* Or13c3 (298042): olfactory receptor Olr850 [K04257]
* Or13c3f (298044): olfactory receptor Olr848 [K04257]
* Or13c3c (298045): olfactory receptor Olr847 [K04257]
* Or13c3g (298046): olfactory receptor Olr845 [K04257]
* Or13f5l1 (298049): olfactory receptor Olr841 [K04257]
* Or13c7d (298394): olfactory receptor Olr836 [K04257]
* Or13j1 (298396): olfactory receptor Olr834 [K04257]
* Or13e8 (298397): olfactory receptor Olr833 [K04257]
* Or13p10 (298468): olfactory receptor Olr855 [K04257]
* Or10ak7b (298474): olfactory receptor Olr865 [K04257]
* Or10ak7f (298475): olfactory receptor Olr866 [K04257]
* Or10ak13 (298476): olfactory receptor Olr867 [K04257]
* Or10ak7 (298478): olfactory receptor Olr869 [K04257]
* Olr990 (298724): olfactory receptor Olr990 [K04257]
* Or13c7 (298733): olfactory receptor Olr840 [K04257]
* Or13c7c (298734): olfactory receptor Olr839 [K04257]
* Olr1090 (299553): olfactory receptor Olr1090 [K04257]
* Olr1092 (299570): olfactory receptor Olr1092 [K04257]
* Or10h1d (299576): olfactory receptor Olr1095 [K04257]
* Olr1088 (299582): olfactory receptor 10T2 [K04257]
* Or1i2 (299586): olfactory receptor Olr1087 [K04257]
* Or7c70 (299588): olfactory receptor Olr1086 [K04257]
* Or7a38e (299589): olfactory receptor Olr1085 [K04257]
* Or7a37 (299593): olfactory receptor 1078 [K04257]
* Or7a41 (299596): olfactory receptor Olr1075 [K04257]
* Olr1102 (300194): olfactory receptor 10AD1 [K04257]
* Or8s2 (300199): olfactory receptor Olr1106 [K04257]
* Or8s10 (300202): olfactory receptor Olr1107 [K04257]
* Or11m3 (300205): olfactory receptor Olr1111 [K04257]
* Or7g18 (300392): olfactory receptor Olr1124 [K04257]
* Or7g26 (300395): olfactory receptor Olr1139 [K04257]
* Or7g21 (300400): olfactory receptor Olr1130 [K04257]
* Or7g33c (300405): putative gustatory receptor clone PTE03 [K04257]
* Or7g26b (300407): LOW QUALITY PROTEIN: olfactory receptor 7G2 [K04257]
* Or7g29 (300408): olfactory receptor Olr1147 [K04257]
* Or7g33 (300411): olfactory receptor Olr1151 [K04257]
* Or7g34b (300414): olfactory receptor Olr1155 [K04257]
* Or7e169 (300425): olfactory receptor Olr1169 [K04257]
* Or8b12 (300524): olfactory receptor Olr1196 [K04257]
* Olr1198 (300525): olfactory receptor Olr1198 [K04257]
* Or8b35 (300529): olfactory receptor Olr1204 [K04257]
* Olr1214 (300538): olfactory receptor Olr1214 [K04257]
* Or8b101c (300540): olfactory receptor Olr1217 [K04257]
* Or8c15b (300548): olfactory receptor Olr1222 [K04257]
* Or8c16 (300549): olfactory receptor Olr1223 [K04257]
* Or8c18 (300551): olfactory receptor Olr1226 [K04257]
* Or8c19 (300552): olfactory receptor Olr1227 [K04257]
* Or8c10b (300554): olfactory receptor Olr1229 [K04257]
* Or8b44b (300557): olfactory receptor Olr1232 [K04257]
* Or8c11 (300558): olfactory receptor Olr1234 [K04257]
* Or8b3 (300560): olfactory receptor Olr1235 [K04257]
* Or8b1b (300565): olfactory receptor Olr1240 [K04257]
* Or8b1c (300566): olfactory receptor Olr1241 [K04257]
* Or8b1 (300567): olfactory receptor Olr1242 [K04257]
* Or8b44 (300568): olfactory receptor Olr1243 [K04257]
* Or8b46 (300573): olfactory receptor Olr1248 [K04257]
* Or8b50 (300576): olfactory receptor Olr1251 [K04257]
* Or8b1d (300577): olfactory receptor Olr1252 [K04257]
* Or8b53 (300581): olfactory receptor Olr1259 [K04257]
* Or8b55 (300583): olfactory receptor Olr1264 [K04257]
* Or8b56 (300584): olfactory receptor Olr1265 [K04257]
* Or10d1g (300589): olfactory receptor Olr1273 [K04257]
* Or8g34 (300595): olfactory receptor Olr1285 [K04257]
* Or8g26 (300599): olfactory receptor Olr1293 [K04257]
* Or8g35b (300600): olfactory receptor Olr1297 [K04257]
* Or8g35 (300602): olfactory receptor Olr1301 [K04257]
* Or8g20 (300603): olfactory receptor Olr1302 [K04257]
* Or8g36 (300605): olfactory receptor Olr1304 [K04257]
* Or10d3 (300607): olfactory receptor Olr1306 [K04257]
* Or10d4b (300610): olfactory receptor Olr1309 [K04257]
* Or10d4c (300613): olfactory receptor Olr1311 [K04257]
* Or10n7 (300615): olfactory receptor Olr1314 [K04257]
* Or10d1b (300616): olfactory receptor Olr1315 [K04257]
* Or8g52b (300620): olfactory receptor Olr1319 [K04257]
* Or8g50 (300621): olfactory receptor Olr1320 [K04257]
* Or8g37c (300624): olfactory receptor Olr1323 [K04257]
* Or8g2c (300625): olfactory receptor Olr1325 [K04257]
* Or10d5jl (300626): olfactory receptor Olr1326 [K04257]
* Or8g37b (300627): olfactory receptor Olr1327 [K04257]
* Or10d5 (300630): olfactory receptor Olr1330 [K04257]
* Or10d5b (300632): olfactory receptor Olr1332 [K04257]
* Or10g9 (300634): olfactory receptor Olr1334 [K04257]
* Or10g9b (300635): olfactory receptor Olr1335 [K04257]
* Or10s1 (300637): olfactory receptor Olr1337 [K04257]
* Or4d5 (300639): olfactory receptor Olr1339 [K04257]
* Or8d4 (300640): olfactory receptor 8D4 [K04257]
* Or6x1 (300643): olfactory receptor Olr1341 [K04257]
* Or6b2b (301610): olfactory receptor Olr1344 [K04257]
* Or9s27 (301611): olfactory receptor Olr1349 [K04257]
* Olr1096 (302027): olfactory receptor Olr1096 [K04257]
* Or6c69e (302041): olfactory receptor Olr956 [K04257]
* Or6c6h (302045): olfactory receptor Olr962 [K04257]
* Or8b101d (302087): olfactory receptor Olr1218 [K04257]
* Or6c35f (302254): olfactory receptor Olr886 [K04257]
* Or5o1 (302821): olfactory receptor Olr1765 [K04257]
* Or11n2 (302823): olfactory receptor Olr1766 [K04257]
* Or5bh3 (302824): olfactory receptor Olr1767 [K04257]
* Or1aa2 (302825): olfactory receptor Olr1751 [K04257]
* Or2c1 (302954): olfactory receptor Olr1356 [K04257]
* Or1f20d (302958): olfactory receptor Olr1369 [K04257]
* Or1e35b (303296): olfactory receptor Olr1504 [K04257]
* Or5ac21 (304026): olfactory receptor Olr1533 [K04257]
* Or6c8 (304610): olfactory receptor Olr878 [K04257]
* Or6c33b (304633): olfactory receptor Olr1065 [K04257]
* Or10j5 (304985): olfactory receptor Olr1576 [K04257]
* Or6k8 (304990): olfactory receptor Olr1595 [K04257]
* Or6k2 (304991): olfactory receptor Olr1596 [K04257]
* Or2t1 (305711): olfactory receptor Olr1606 [K04257]
* Or6s1 (305841): olfactory receptor Olr1637 [K04257]
* Or2at1 (308853): olfactory receptor Olr37 [K04257]
* Or10v9b (309221): olfactory receptor Olr318 [K04257]
* Or10v1 (309222): olfactory receptor Olr319 [K04257]
* Or5a3 (309225): olfactory receptor Olr337 [K04257]
* Or10al7 (309574): olfactory receptor Olr1687 [K04257]
* Or14j3e (309578): olfactory receptor Olr1709 [K04257]
* Or1o2b (309583): olfactory receptor Olr1733 [K04257]
* Or10ag2 (311173): olfactory receptor Olr561 [K04257]
* Or5l13 (311175): olfactory receptor Olr601 [K04257]
* Or4a15b (311179): olfactory receptor Olr698 [K04257]
* Or4c35 (311180): olfactory receptor Olr725 [K04257]
* Or13p9 (313546): olfactory receptor Olr856 [K04257]
* Or1m1 (315452): olfactory receptor Olr1121 [K04257]
* Or8g20b (315571): olfactory receptor Olr1280 [K04257]
* Or8g20e (315572): olfactory receptor Olr1283 [K04257]
* Or10d1 (315573): olfactory receptor Olr1307 [K04257]
* Or9s23b (316633): olfactory receptor Olr1346 [K04257]
* Or11g27 (361033): olfactory receptor Olr1619 [K04257]
* Or9r3c (362821): olfactory receptor Olr1069 [K04257]
* Or1f32 (363546): olfactory receptor Olr1362 [K04257]
* Or1f30 (363549): olfactory receptor Olr1381 [K04257]
* Or2y15 (363585): olfactory receptor Olr1393 [K04257]
* Olr1433 (363606): olfactory receptor Olr1433 [K04257]
* Or5af1b (363608): olfactory receptor Olr1457 [K04257]
* Olr1481 (363639): olfactory receptor Olr1481 [K04257]
* Olr1493 (363640): olfactory receptor 1493 [K04257]
* Or3a4 (363642): olfactory receptor Olr1509 [K04257]
* Or1f21c (363710): olfactory receptor Olr1525 [K04257]
* Or5ac19 (363761): olfactory receptor Olr1538 [K04257]
* Or5h27b (363762): olfactory receptor Olr1540 [K04257]
* Or5k3 (363763): olfactory receptor Olr1542 [K04257]
* Or2l5 (363826): olfactory receptor Olr1568 [K04257]
* Or10j7 (364054): olfactory receptor Olr1581 [K04257]
* Or2t6 (364275): olfactory receptor Olr1607 [K04257]
* Or4e2 (364306): olfactory receptor Olr1643 [K04257]
* Or2w6 (364726): olfactory receptor Olr1657 [K04257]
* Or10k2 (364979): olfactory receptor Olr1667 [K04257]
* Or6al1 (365170): olfactory receptor Olr1 [K04257]
* Or6z7 (365175): olfactory receptor Olr6 [K04257]
* Or13g1 (365302): olfactory receptor Olr12 [K04257]
* Or51r1 (365322): olfactory receptor Olr43 [K04257]
* Or51e1 (365323): olfactory receptor Olr63 [K04257]
* Or51a7 (365324): olfactory receptor Olr67 [K04257]
* Or51g2 (365326): olfactory receptor Olr69 [K04257]
* Or51f1f (365327): olfactory receptor Olr75 [K04257]
* Or52s1b (365328): olfactory receptor Olr82 [K04257]
* Or52e19 (365329): olfactory receptor Olr87 [K04257]
* Or51i1 (365330): olfactory receptor Olr142 [K04257]
* Or51a42 (365331): olfactory receptor Olr145 [K04257]
* Or52h9 (365332): olfactory receptor Olr152 [K04257]
* Or52d3 (365333): olfactory receptor Olr154 [K04257]
* Or56b1 (365334): olfactory receptor Olr158 [K04257]
* Or56a5 (365336): olfactory receptor Olr192 [K04257]
* Or52b2 (365337): olfactory receptor Olr202 [K04257]
* Or2ag2 (365340): olfactory receptor Olr218 [K04257]
* Olr220 (365341): olfactory receptor Olr220 [K04257]
* Or6b6 (365342): olfactory receptor Olr224 [K04257]
* Or6ae1 (365384): olfactory receptor Olr286 [K04257]
* Or13a26c (365385): olfactory receptor Olr311 [K04257]
* Or5b107 (365413): olfactory receptor Olr361 [K04257]
* Or14j1 (365523): olfactory receptor Olr1693 [K04257]
* Or13l2 (365885): olfactory receptor Olr390 [K04257]
* Or1j13b (366024): olfactory receptor Olr395 [K04257]
* Or1j10 (366026): olfactory receptor Olr399 [K04257]
* Or8u9 (366099): olfactory receptor Olr482 [K04257]
* Or8h7b (366100): olfactory receptor Olr522 [K04257]
* Or8h10b (366102): olfactory receptor Olr532 [K04257]
* Or8i2 (366103): olfactory receptor Olr536 [K04257]
* Or5aq6 (366104): olfactory receptor Olr541 [K04257]
* Or5aq7 (366105): olfactory receptor Olr542 [K04257]
* Or5w1 (366108): olfactory receptor Olr577 [K04257]
* Or5w12 (366109): olfactory receptor Olr578 [K04257]
* Or4c15b (366111): olfactory receptor Olr690 [K04257]
* Or4a70 (366112): olfactory receptor Olr705 [K04257]
* Or4a77e (366113): olfactory receptor Olr710 [K04257]
* Or4c10b (366114): olfactory receptor Olr722 [K04257]
* Or4c12 (366115): olfactory receptor Olr724 [K04257]
* Or4c3 (366116): olfactory receptor Olr729 [K04257]
* Or4x6 (366118): olfactory receptor Olr736 [K04257]
* Or4b1 (366120): olfactory receptor Olr741 [K04257]
* Or4b13b (366121): olfactory receptor Olr742 [K04257]
* Or4b1c (366122): olfactory receptor Olr744 [K04257]
* Or4f7 (366151): olfactory receptor Olr777 [K04257]
* Or4f14d (366152): olfactory receptor Olr791 [K04257]
* Or13c7b (366362): olfactory receptor Olr838 [K04257]
* Or2k2 (366377): olfactory receptor Olr854 [K04257]
* Or13p4 (366456): olfactory receptor Olr857 [K04257]
* Or13p3 (366457): olfactory receptor Olr858 [K04257]
* Or13p5 (366458): olfactory receptor Olr859 [K04257]
* Or6c38 (366793): olfactory receptor Olr879 [K04257]
* Or6c202e (366797): olfactory receptor Olr916 [K04257]
* Or6c35d (366798): olfactory receptor Olr921 [K04257]
* Or10u3b (366799): olfactory receptor Olr927 [K04257]
* Or6c76b (366802): olfactory receptor Olr932 [K04257]
* Or6c214b (366803): olfactory receptor Olr937 [K04257]
* Or6c213f (366804): olfactory receptor Olr960 [K04257]
* Or6c208b (366810): olfactory receptor Olr987 [K04257]
* Or9k2 (366816): olfactory receptor Olr1070 [K04257]
* Or7a38b (366834): olfactory receptor Olr1081 [K04257]
* Or10h1 (366843): olfactory receptor Olr1091 [K04257]
* Olr1093 (366844): olfactory receptor Olr1093 [K04257]
* Or7h7b (367032): olfactory receptor Olr1193 [K04257]
* Or8c20 (367060): olfactory receptor Olr1230 [K04257]
* Or8g51 (367061): olfactory receptor Olr1257 [K04257]
* Or8g30 (367064): olfactory receptor Olr1294 [K04257]
* Or8g28 (367065): olfactory receptor Olr1295 [K04257]
* Or8g2 (367067): olfactory receptor Olr1328 [K04257]
* Or4f60 (404788): olfactory receptor Olr796 [K04257]
* Or4f6b (404789): olfactory receptor Olr795 [K04257]
* Or4f14e (404790): olfactory receptor Olr788 [K04257]
* Or4f59 (404792): olfactory receptor Olr785 [K04257]
* Or4f58 (404793): olfactory receptor Olr784 [K04257]
* Or4f15 (404794): olfactory receptor Olr782 [K04257]
* Or4f14f (404795): olfactory receptor Olr780 [K04257]
* Or4f56 (404796): olfactory receptor Olr778 [K04257]
* Or4f7c (404797): olfactory receptor Olr776 [K04257]
* Or4k51 (404798): olfactory receptor Olr772 [K04257]
* Or4k50 (404799): olfactory receptor Olr771 [K04257]
* Or4k45 (404800): olfactory receptor Olr767 [K04257]
* Or4g17 (404802): olfactory receptor Olr757 [K04257]
* Or4k77 (404803): olfactory receptor Olr756 [K04257]
* Or4f53b (404804): olfactory receptor Olr749 [K04257]
* Or4b1d (404808): olfactory receptor Olr737 [K04257]
* Or4x11c (404809): olfactory receptor Olr734 [K04257]
* Or4x11 (404810): olfactory receptor Olr733 [K04257]
* Or4c127 (404811): olfactory receptor Olr727 [K04257]
* Olr726 (404812): olfactory receptor Olr726 [K04257]
* Or4a77d (404813): olfactory receptor Olr717 [K04257]
* Olr716 (404814): olfactory receptor Olr716 [K04257]
* Or4a77 (404815): olfactory receptor Olr715 [K04257]
* Or4a78 (404816): olfactory receptor Olr712 [K04257]
* Or4a77b (404817): olfactory receptor Olr711 [K04257]
* Or4a69 (404818): olfactory receptor Olr704 [K04257]
* Or4a2 (404819): olfactory receptor Olr701 [K04257]
* Or4c124b (404820): olfactory receptor Olr695 [K04257]
* Or4c123 (404821): olfactory receptor Olr693 [K04257]
* Or4p18b (404822): olfactory receptor Olr691 [K04257]
* Or4c117b (404824): olfactory receptor Olr681 [K04257]
* Or4c112b (404825): olfactory receptor Olr675 [K04257]
* Or4c110 (404826): olfactory receptor Olr670 [K04257]
* Or4c108 (404827): olfactory receptor Olr665 [K04257]
* Or4c11 (404828): olfactory receptor Olr660 [K04257]
* Or4a66 (404829): olfactory receptor Olr654 [K04257]
* Or4c105b (404830): olfactory receptor Olr653 [K04257]
* Or4a66c (404831): olfactory receptor Olr652 [K04257]
* Or4c103b (404832): olfactory receptor Olr650 [K04257]
* Or4s2 (404833): olfactory receptor Olr649 [K04257]
* Or4p4 (404834): olfactory receptor Olr648 [K04257]
* Or4c102 (404835): olfactory receptor Olr646 [K04257]
* Or4c129 (404839): olfactory receptor Olr641 [K04257]
* Or4c31e (404840): olfactory receptor Olr640 [K04257]
* Or4p22e (404841): olfactory receptor Olr636 [K04257]
* Or4c31b (404842): olfactory receptor Olr635 [K04257]
* Or4p22d (404843): olfactory receptor Olr634 [K04257]
* Or4c31 (404844): olfactory receptor Olr633 [K04257]
* Or4p20 (404846): olfactory receptor Olr625 [K04257]
* Or4c99 (404847): olfactory receptor Olr624 [K04257]
* Olr623 (404848): olfactory receptor Olr623 [K04257]
* Olr621 (404849): olfactory receptor Olr621 [K04257]
* Or5w8b (404852): olfactory receptor Olr613 [K04257]
* Or5d37 (404853): olfactory receptor Olr608 [K04257]
* Or5d47 (404855): olfactory receptor Olr604 [K04257]
* Or12e13b (404856): olfactory receptor Olr594 [K04257]
* Or5w18 (404858): olfactory receptor Olr590 [K04257]
* Or5w17 (404859): olfactory receptor Olr587 [K04257]
* Or5w16 (404860): olfactory receptor Olr586 [K04257]
* Or5w15 (404861): olfactory receptor Olr584 [K04257]
* Or5w13b (404862): olfactory receptor Olr582 [K04257]
* Or5w14 (404863): olfactory receptor Olr581 [K04257]
* Or5w22 (404866): olfactory receptor Olr569 [K04257]
* Or12e7 (404867): olfactory receptor Olr566 [K04257]
* Or10ag59b (404868): olfactory receptor Olr563 [K04257]
* Or10ag58 (404869): olfactory receptor Olr562 [K04257]
* Or12e9 (404870): olfactory receptor Olr559 [K04257]
* Or10ag54b (404871): olfactory receptor Olr557 [K04257]
* Olr551 (404872): olfactory receptor Olr551 [K04257]
* Or8h11 (404875): olfactory receptor Olr535 [K04257]
* Or5t16 (404876): olfactory receptor Olr533 [K04257]
* Or8h9 (404877): olfactory receptor Olr529 [K04257]
* Or8h6 (404878): olfactory receptor Olr527 [K04257]
* Or5t9b (404879): olfactory receptor Olr518 [K04257]
* Or8k33 (404880): olfactory receptor Olr508 [K04257]
* Or8k32 (404881): olfactory receptor Olr507 [K04257]
* Or8k31 (404882): olfactory receptor Olr505 [K04257]
* Or8k25 (404884): olfactory receptor Olr500 [K04257]
* Or8k24 (404885): olfactory receptor Olr496 [K04257]
* Or8k3 (404887): olfactory receptor Olr486 [K04257]
* Or8u8 (404888): olfactory receptor Olr483 [K04257]
* Or5al7 (404889): olfactory receptor Olr481 [K04257]
* Or5al1 (404890): olfactory receptor Olr480 [K04257]
* Or5m9 (404891): olfactory receptor Olr475 [K04257]
* Or9g19 (404892): olfactory receptor Olr456 [K04257]
* Or5ak4 (404893): olfactory receptor Olr436 [K04257]
* Or14c39 (404894): olfactory receptor Olr34 [K04257]
* Or14a257c (404895): olfactory receptor Olr32 [K04257]
* Or14a257b (404896): olfactory receptor Olr29 [K04257]
* Or14c40 (404897): olfactory receptor Olr25 [K04257]
* Or14a257d (404898): olfactory receptor Olr24 [K04257]
* Or14a258 (404899): olfactory receptor Olr16 [K04257]
* Or14a260 (404901): olfactory receptor Olr14 [K04257]
* Or9r3b (404903): olfactory receptor Olr1067 [K04257]
* Or6c219 (404904): olfactory receptor Olr1060 [K04257]
* Or6c75 (404920): olfactory receptor Olr1014 [K04257]
* Or6c207 (404924): olfactory receptor Olr996 [K04257]
* Or6c66b (404929): olfactory receptor Olr982 [K04257]
* Or6c70 (404943): olfactory receptor Olr931 [K04257]
* Or6c6f (404948): olfactory receptor Olr922 [K04257]
* Olr906 (404951): olfactory receptor Olr906 [K04257]
* Or6c63 (404956): olfactory receptor Olr877 [K04257]
* Or7a39 (404958): olfactory receptor Olr1084 [K04257]
* Or7a38 (404959): olfactory receptor Olr1083 [K04257]
* Or7a38d (404960): olfactory receptor Olr1079 [K04257]
* Or7a35 (404961): olfactory receptor Olr1076 [K04257]
* Olr1523 (404962): olfactory receptor Olr1523 [K04257]
* Olr1520 (404963): olfactory receptor Olr1520 [K04257]
* Or1e1e (404967): olfactory receptor Olr1501 [K04257]
* Or1e31 (404968): olfactory receptor 1496 [K04257]
* Or1e25 (404969): olfactory receptor Olr1491 [K04257]
* Or1e27b (404970): olfactory receptor Olr1490 [K04257]
* Or1e27 (404971): olfactory receptor Olr1488 [K04257]
* Or1e26b (404972): olfactory receptor Olr1486 [K04257]
* Or1e21b (404973): olfactory receptor Olr1479 [K04257]
* Olr1471 (404974): olfactory receptor Olr1471 [K04257]
* Or1e16d (404975): olfactory receptor-like protein I9 [K04257]
* Olr1469 (404976): olfactory receptor 1 [K04257]
* Or1e18 (404977): olfactory receptor 1468 [K04257]
* Or5k17 (404978): olfactory receptor Olr1558 [K04257]
* Or5h17b (404980): olfactory receptor Olr1555 [K04257]
* Or5h18 (404981): olfactory receptor Olr1551 [K04257]
* Or5h26b (404983): olfactory receptor Olr1541 [K04257]
* Or5p76b (404986): olfactory receptor Olr278 [K04257]
* Or5p78 (404988): olfactory receptor Olr271 [K04257]
* Or5p78c (404989): olfactory receptor Olr268 [K04257]
* Or5p53 (404992): olfactory receptor Olr241 [K04257]
* Or13n4b (404994): olfactory receptor Olr213 [K04257]

The pathway described above: Olfactory transduction - Rattus norvegicus (rat)
KEGG pathway rno04740
